Malonyl-CoA biosynthesis in Vulcaniibacterium tengchongense

Class: Lipid metabolism. Proteins placed by automatic annotation (unreviewed entries).

Sub-pathway: malonyl-CoA from acetyl-CoA
Step 1 of 1: biotin carboxylase (EC 6.3.4.14). Genes: EDC50_2685 (A0A3N4VPR6)
  N(6)-biotinyl-L-lysyl-[protein] + hydrogencarbonate + ATP = N(6)-carboxybiotinyl-L-lysyl-[protein] + ADP + phosphate + H(+) [RHEA:13501]
Step 1 of 1: acetyl-CoA carboxytransferase (EC 2.1.3.15). Genes: accA (EDC50_2214, A0A3N4V1X2), accD (EDC50_0590, A0A3N4VEJ0)
  N(6)-carboxybiotinyl-L-lysyl-[protein] + acetyl-CoA = N(6)-biotinyl-L-lysyl-[protein] + malonyl-CoA [RHEA:54728]
